A KEGG organism pathway
Organism: Malassezia japonica (Eukaryotes > Fungi > Basidiomycetes > Malasseziomycetes)
Derived from the reference map by orthology, which does not show that the pathway is active here.
Only part of this genome's gene assignments is listed here.

[Genes]
  REV3 (85225686): DNA polymerase zeta [K02350; EC 2.7.7.7]
  rhp51 (85224256): DNA repair protein RAD51 [K04482]
  MJAP1_002262 (85225913): serine/threonine-protein kinase ATR [K06640; EC 2.7.11.1]

This pathway is Fanconi anemia pathway - Malassezia japonica.
KEGG pathway mjp03460
Class: Genetic Information Processing > Replication and repair
